A KEGG organism pathway
Organism: Hylobates moloch (silvery gibbon) (Eukaryotes > Animals > Mammals > Primates)
Genes are placed on KEGG's reference pathway by orthology. The organism may not use every step.

Interactions and regulation (reference wiring, genes placed by orthology)
* LAMC3 group (LAMC3, LAMB4, LAMA1, LAMA2, LAMA5, LAMA3, LAMA4, LAMB1, LAMB2, LAMB3, LAMC1, LAMC2) activates the complex of ITGB1 + ITGA3.
* VCAM1 activates the complex of ITGA9 + ITGB1.
* FN1 activates the complex of ITGB1 + ITGA5.
* FN1 activates the complex of ITGAV + ITGB1.
* COL1A1 group (COL1A1, COL1A2, COL2A1, COL4A2, COL4A1, COL4A3, COL4A4, COL4A6, COL4A5, COL6A6, COL6A5, COL6A1, COL6A2, COL6A3, COL9A3, COL9A1, COL9A2, 116462088 [COL6A]) activates the complex of ITGB1 + ITGA1.
* LAMC3 group activates the complex of ITGB1 + ITGA1.
* COL1A1 group activates the complex of ITGA2 + ITGB1.
* LAMC3 group activates the complex of ITGA2 + ITGB1.
* CHAD activates the complex of ITGA2 + ITGB1.
* RELN activates the complex of ITGB1 + ITGA3.
* THBS3 group (THBS3, THBS4, COMP, THBS1, 116477024 [THBS2S]) activates the complex of ITGB1 + ITGA3.
* LAMC3 group activates the complex of ITGB1 + ITGA6.
* SPP1 activates the complex of ITGA9 + ITGB1.
* TNXB group (TNXB, TNR, TNN, TNC) activates the complex of ITGA9 + ITGB1.
* VCAM1 activates the complex of ITGB1 + ITGA4.
* MADCAM1 activates the complex of ITGB1 + ITGA4.
* CDH1 activates the complex of ITGAE + ITGB7.
* ICAM1/ICAM2/ICAM3 activates the complex of ITGAL + ITGB2.
* C3 activates the complex of ITGAM + ITGB2.
* ICAM1 activates the complex of ITGAM + ITGB2.
* FGA/FGB/FGG activates the complex of ITGAM + ITGB2.
* FN1 activates the complex of ITGA8 + ITGB1.
* VTN activates the complex of ITGA8 + ITGB1.
* TNXB group activates the complex of ITGA8 + ITGB1.
* FBN1 activates the complex of ITGB1 + ITGA5.
* DSPP activates the complex of ITGB1 + ITGA5.
* SPP1 activates the complex of ITGB1 + ITGA5.
* THBS3 group activates the complex of ITGB1 + ITGA5.
* SPP1 activates the complex of ITGAV + ITGB1.
* VTN activates the complex of ITGAV + ITGB1.
* VTN activates the complex of ITGAV + ITGB3.
* FN1 activates the complex of ITGAV + ITGB3.
* VWF activates the complex of ITGAV + ITGB3.
* SPP1 activates the complex of ITGAV + ITGB3.
* COL1A1 group activates the complex of ITGA10 + ITGB1.
* COL1A1 group activates the complex of ITGA11 + ITGB1.
* LAMC3 group activates the complex of ITGB1 + ITGA7.
* LAMC3 group activates the complex of ITGA6 + ITGB4.
* FN1 activates the complex of ITGA4 + ITGB7.
* FN1 activates the complex of ITGB1 + ITGA4.
* SPP1 activates the complex of ITGB1 + ITGA4.
* THBS3 group activates the complex of ITGB1 + ITGA4.
* MADCAM1 activates the complex of ITGA4 + ITGB7.
* VCAM1 activates the complex of ITGA4 + ITGB7.
* C3 activates the complex of ITGAX + ITGB2.
* ICAM1 activates the complex of ITGAX + ITGB2.
* FGA/FGB/FGG activates the complex of ITGAX + ITGB2.
* ICAM3 activates the complex of ITGAD + ITGB2.
* VCAM1 activates the complex of ITGAD + ITGB2.
* FGA/FGB/FGG activates the complex of ITGAD + ITGB2.
* The complex of NPNT + FREM1/FREM2 + FRAS1 activates the complex of ITGA8 + ITGB1.
* FN1 activates the complex of ITGA2B + ITGB3.
* VWF activates the complex of ITGA2B + ITGB3.
* THBS3 group activates the complex of ITGA2B + ITGB3.
* FGA/FGB/FGG activates the complex of ITGA2B + ITGB3.
* THBS3 group activates the complex of ITGAV + ITGB3.
* VTN activates the complex of ITGAV + ITGB5.
* IBSP activates the complex of ITGAV + ITGB5.
* SPP1 activates the complex of ITGAV + ITGB5.
* DMP1 activates the complex of ITGAV + ITGB3.
* FGA/FGB/FGG activates the complex of ITGAV + ITGB3.
* TGFB1 activates the complex of ITGAV + ITGB5.
* SPP1 activates the complex of ITGA4 + ITGB7.
* FN1 activates the complex of ITGAD + ITGB2.
* VTN activates the complex of ITGA2B + ITGB3.
* FN1 activates the complex of ITGB6 + ITGAV.
* TNXB group activates the complex of ITGB6 + ITGAV.
* FN1 activates the complex of ITGB8 + ITGAV.
* DSPP activates the complex of ITGB6 + ITGAV.
* TGFB1 activates the complex of ITGB6 + ITGAV.
* TGFB1 activates the complex of ITGB8 + ITGAV.
* CHAD group (LAMC3, CHAD, COL1A1, COL1A2, COL2A1, COL4A2, COL4A1, COL4A3, COL4A4, COL4A6, COL4A5, COL6A6, COL6A5, COL6A1, COL6A2, COL6A3, COL9A3, COL9A1, COL9A2, THBS3, THBS4, COMP, FREM1, FREM2, DMP1, DSPP, FBN1, FGA, FGB, FGG, LAMB4, FN1, NPNT, LAMA1, LAMA2, TNXB, TNR, TNN, TNC, IBSP, ICAM1, ICAM2, ICAM3, LAMA5, LAMA3, LAMA4, LAMB1, LAMB2, LAMB3, LAMC1, LAMC2, RELN, SPP1, TGFB1, THBS1, C3, VCAM1, VTN, VWF, FRAS1, MADCAM1, CDH1, 116462088 [COL6A], 116477024 [THBS2S]) activates the complex of ITGB1 group (ITGB1, ITGB2, ITGB3, ITGB4, ITGB5, ITGB6, ITGB7, ITGB8) + ITGA11 group (ITGA11, ITGA6, ITGA1, ITGA2, ITGA2B, ITGA3, ITGA4, ITGA5, ITGA7, ITGA9, ITGAD, ITGAE, ITGAL, ITGAM, ITGAV, ITGAX, ITGA10, ITGA8).
* The complex of ITGB1 group + ITGA11 group activates FLNA/FLNB, TLN1/TLN2, VCL, PXN, ACTN1/ACTN4, FERMT2/FERMT1/FERMT3, the complex of PARVG/PARVB/PARVA + LIMS2/LIMS1 + ILK, PTK2 and SRC.
* PXN activates ACTG1/ACTB.
* VCL activates ACTG1/ACTB.
* TLN1/TLN2 activates ACTG1/ACTB.
* FLNA/FLNB activates ACTG1/ACTB.
* The complex of PARVG/PARVB/PARVA + LIMS2/LIMS1 + ILK activates ACTG1/ACTB and ARHGEF6.
* ARHGEF6 activates RAC1 group (RAC1, RAC2, RAC3, 116480287 [RAC1]) and CDC42.
* CDC42 indirectly activates ACTG1/ACTB.
* RAC1 group indirectly activates ACTG1/ACTB.
* ACTN1/ACTN4 activates ACTG1/ACTB.
* SRC activates PIK3R1 group (PIK3R1, PIK3R3, PIK3R2, PIK3CB, PIK3CA, PIK3CD).
* PIK3R1 group indirectly activates AKT3/AKT2/AKT1.
* AKT3/AKT2/AKT1 activates MTOR by phosphorylation.
* PTK2 activates PIK3R1 group.
* ILK inhibits GSK3B by phosphorylation.
* ILK activates AKT3/AKT2/AKT1 by phosphorylation.
* GSK3B inhibits CTNNB1 by phosphorylation.
* CTNNB1 indirectly activates CCND1/CCND2/CCND3.
* EGF group (EGF, VEGFC, VEGFD, IGF1, PDGFA, PDGFB, PGF, PDGFD, VEGFA, VEGFB, 116463464 [PDGFC_D], 116463488 [PDGFC_D]) activates EGFR group (EGFR, ERBB2, FLT1, FLT4, IGF1R, KDR, MET, PDGFRA, PDGFRB).
* EGFR group binds NCK2.
* NCK2 binds LIMS2/LIMS1.

Genes
* PIK3CB (116462105): phosphatidylinositol 4,5-bisphosphate 3-kinase catalytic subunit beta isoform isoform X1 [K00922; EC 2.7.1.153]
* PIK3CA (116481263): phosphatidylinositol 4,5-bisphosphate 3-kinase catalytic subunit alpha isoform isoform X1 [K00922; EC 2.7.1.153]
* PIK3CD (116812889): phosphatidylinositol 4,5-bisphosphate 3-kinase catalytic subunit delta isoform isoform X1 [K00922; EC 2.7.1.153]
* CTNNB1 (116473623): catenin beta-1 isoform X1 [K02105]
* PIK3R1 (116462749): phosphatidylinositol 3-kinase regulatory subunit alpha isoform X1 [K02649]
* PIK3R3 (116473104): phosphatidylinositol 3-kinase regulatory subunit gamma isoform X2 [K02649]
* PIK3R2 (116478691): phosphatidylinositol 3-kinase regulatory subunit beta [K02649]
* GSK3B (116466895): glycogen synthase kinase-3 beta isoform X1 [K03083; EC 2.7.11.26]
* VWF (116472569): von Willebrand factor [K03900]
* FGA (116465480): fibrinogen alpha chain [K03903]
* FGB (116465465): fibrinogen beta chain isoform X1 [K03904]
* FGG (116465485): fibrinogen gamma chain isoform X1 [K03905]
* C3 (116478338): complement C3 [K03990]
* EGF (116479721): pro-epidermal growth factor isoform X1 [K04357]
* PDGFA (116462932): platelet-derived growth factor subunit A isoform X1 [K04359]
* EGFR (116812436): epidermal growth factor receptor [K04361; EC 2.7.10.1]
* PDGFRA (116467343): platelet-derived growth factor receptor alpha [K04363; EC 2.7.10.1]
* 116480287: ras-related C3 botulinum toxin substrate 1-like [K04392]
* RAC1 (116810870): ras-related C3 botulinum toxin substrate 1 [K04392]
* CDC42 (116813051): cell division control protein 42 homolog isoform X2 [K04393]
* FLNA (116812166): filamin-A isoform X1 [K04437]
* AKT3 (116457903): RAC-gamma serine/threonine-protein kinase isoform X1 [K04456; EC 2.7.11.1]
* AKT2 (116480683): RAC-beta serine/threonine-protein kinase [K04456; EC 2.7.11.1]
* AKT1 (116485139): RAC-alpha serine/threonine-protein kinase isoform X1 [K04456; EC 2.7.11.1]
* CCND1 (116469117): G1/S-specific cyclin-D1 [K04503]
* THBS3 (116469325): thrombospondin-3 isoform X1 [K04659]
* THBS4 (116471062): thrombospondin-4 [K04659]
* 116477024: thrombospondin-2-like [K04659]
* COMP (116478719): cartilage oligomeric matrix protein [K04659]
* ERBB2 (116474757): receptor tyrosine-protein kinase erbB-2 isoform X1 [K05083; EC 2.7.10.1]
* IGF1R (116482110): insulin-like growth factor 1 receptor isoform X4 [K05087; EC 2.7.10.1]
* PDGFRB (116471711): platelet-derived growth factor receptor beta [K05089; EC 2.7.10.1]
* FLT1 (116467120): vascular endothelial growth factor receptor 1 isoform X1 [K05096; EC 2.7.10.1]
* FLT4 (116471959): vascular endothelial growth factor receptor 3 isoform X1 [K05097; EC 2.7.10.1]
* KDR (116467558): vascular endothelial growth factor receptor 2 [K05098; EC 2.7.10.1]
* MET (116814273): hepatocyte growth factor receptor [K05099; EC 2.7.10.1]
* VEGFA (116459737): vascular endothelial growth factor A, long form isoform X1 [K05448]
* VEGFC (116466046): vascular endothelial growth factor C isoform X1 [K05449]
* VEGFD (116811530): vascular endothelial growth factor D [K05449]
* 116463464: platelet derived growth factor C/D [K05450]
* 116463488: platelet derived growth factor C/D [K05450]
* PDGFD (116476871): platelet-derived growth factor D isoform X1 [K05450]
* IGF1 (116478036): insulin-like growth factor I isoform X1 [K05459]
* LAMC1 (116457708): laminin subunit gamma-1 [K05635]
* LAMB1 (116810921): laminin subunit beta-1 [K05636]
* LAMA1 (116468730): laminin subunit alpha-1 [K05637]
* LAMA2 (116476913): laminin subunit alpha-2 [K05637]
* CDH1 (116471429): cadherin-1 [K05689]
* ACTG1 (116483336): actin, cytoplasmic 2 [K05692]
* ACTB (116810841): actin, cytoplasmic 1 [K05692]
* ACTN1 (116456158): alpha-actinin-1 isoform X1 [K05699]
* ACTN4 (116480733): alpha-actinin-4 isoform X4 [K05699]
* VCL (116459793): vinculin isoform X1 [K05700]
* SRC (116461023): proto-oncogene tyrosine-protein kinase Src isoform X1 [K05704; EC 2.7.10.2]
* FN1 (116810333): fibronectin isoform X1 [K05717]
* ITGAL (116470180): integrin alpha-L [K05718]
* ITGB1 (116461858): integrin beta-1 [K05719]
* PTK2 (116813620): focal adhesion kinase 1 isoform X1 [K05725; EC 2.7.10.2]
* ARHGEF6 (116812082): rho guanine nucleotide exchange factor 6 isoform X1 [K05729]
* PXN (116477832): paxillin isoform X5 [K05760]
* COL1A1 (116474649): collagen alpha-1(I) chain [K06236]
* COL1A2 (116814099): collagen alpha-2(I) chain [K06236]
* COL4A2 (116467559): collagen alpha-2(IV) chain isoform X1 [K06237]
* COL4A1 (116467560): collagen alpha-1(IV) chain isoform X5 [K06237]
* COL4A3 (116810136): collagen alpha-3(IV) chain [K06237]
* COL4A4 (116810138): collagen alpha-4(IV) chain [K06237]
* COL4A6 (116811148): collagen alpha-6(IV) chain [K06237]
* COL4A5 (116811947): collagen alpha-5(IV) chain [K06237]
* COL6A6 (116461711): collagen alpha-6(VI) chain [K06238]
* COL6A5 (116461734): collagen alpha-5(VI) chain isoform X1 [K06238]
* 116462088: collagen alpha-4(VI) chain-like [K06238]
* COL6A1 (116481730): collagen alpha-1(VI) chain [K06238]
* COL6A2 (116481731): collagen alpha-2(VI) chain isoform X1 [K06238]
* COL6A3 (116809682): collagen alpha-3(VI) chain isoform X2 [K06238]
* LAMA5 (116461395): laminin subunit alpha-5 [K06240]
* LAMA3 (116468664): laminin subunit alpha-3 isoform X1 [K06240]
* LAMA4 (116471121): laminin subunit alpha-4 [K06241]
* LAMB2 (116473484): laminin subunit beta-2 isoform X1 [K06243]
* LAMB3 (116457403): laminin subunit beta-3 [K06244]
* LAMB4 (116809645): laminin subunit beta-4 [K06245]
* LAMC2 (116457985): laminin subunit gamma-2 [K06246]
* LAMC3 (116475776): laminin subunit gamma-3 isoform X2 [K06247]
* CHAD (116474643): chondroadherin [K06248]
* RELN (116814200): reelin isoform X1 [K06249; EC 3.4.21.-]
* SPP1 (116461447): osteopontin isoform X1 [K06250]
* VTN (116474619): vitronectin [K06251]
* TNXB (116459782): tenascin-X [K06252]
* TNR (116473198): tenascin-R isoform X1 [K06252]
* TNN (116473202): tenascin-N [K06252]
* TNC (116475587): tenascin [K06252]
* IBSP (116474918): bone sialoprotein 2 [K06253]
* TLN1 (116475069): talin-1 isoform X1 [K06271]
* TLN2 (116481428): talin-2 isoform X1 [K06271]
* ILK (116476577): integrin-linked protein kinase [K06272; EC 2.7.11.1]
* PARVG (116458651): gamma-parvin isoform X1 [K06275]
* PARVB (116459279): beta-parvin isoform X1 [K06275]
* PARVA (116476502): alpha-parvin [K06275]
* ITGAM (116470566): integrin alpha-M [K06461]
* ITGAX (116471195): integrin alpha X [K06462]
* ITGB2 (116482555): integrin beta-2 isoform X1 [K06464]
* ITGA2B (116474939): integrin alpha-IIb [K06476]
* ITGA1 (116462304): integrin alpha-1 [K06480]
* ITGA2 (116462272): integrin alpha-2 [K06481]
* ITGA3 (116474657): integrin alpha-3 isoform X2 [K06482]
* ITGA4 (116810585): integrin alpha-4 [K06483]
* ITGA5 (116480965): integrin alpha-5 [K06484]
* ITGA6 (116810655): integrin alpha-6 isoform X3 [K06485]
* ICAM3 (116478446): intercellular adhesion molecule 3 [K06486]
* ITGAV (116810565): integrin alpha-V isoform X1 [K06487]
* ICAM1 (116478438): intercellular adhesion molecule 1 [K06490]
* ITGB3 (116475015): integrin beta-3 [K06493]
* ICAM2 (116458728): intercellular adhesion molecule 2 [K06523]
* ITGAE (116458864): integrin alpha E [K06524]
* ITGB4 (116484080): integrin beta-4 [K06525]
* VCAM1 (116469708): vascular cell adhesion protein 1 [K06527]
* ITGA7 (116480953): integrin alpha-7 isoform X2 [K06583]
* ITGA8 (116474495): integrin alpha-8 [K06584]
* ITGA9 (116473673): integrin alpha-9 [K06585]
* ITGA10 (116467997): integrin alpha-10 [K06586]
* ITGA11 (116482335): integrin alpha-11 [K06587]
* ITGB5 (116466843): integrin beta-5 isoform X1 [K06588]
* ITGB6 (116810755): integrin beta-6 [K06589]
* ITGB7 (116481014): integrin beta-7 [K06590]
* ITGB8 (116813251): integrin beta-8 [K06591]
* ITGAD (116470411): integrin alpha D [K06594]
* MADCAM1 (116464372): mucosal vascular addressin cell adhesion molecule 1 [K06779]
* NPNT (116480612): nephronectin isoform X2 [K06824]
* FBN1 (116481758): fibrillin-1 isoform X2 [K06825]
* MTOR (116812918): serine/threonine-protein kinase mTOR isoform X1 [K07203; EC 2.7.11.1]
* RAC2 (116458566): ras-related C3 botulinum toxin substrate 2 [K07860]
* RAC3 (116483790): ras-related C3 botulinum toxin substrate 3 [K07861]
* COL9A3 (116460812): collagen alpha-3(IX) chain [K08131]
* COL9A1 (116469239): collagen alpha-1(IX) chain isoform X1 [K08131]
* COL9A2 (116473008): collagen alpha-2(IX) chain [K08131]
* CCND2 (116472548): G1/S-specific cyclin-D2 [K10151]
* CCND3 (116460133): G1/S-specific cyclin-D3 isoform X1 [K10152]
* TGFB1 (116480647): transforming growth factor beta-1 proprotein [K13375]
* THBS1 (116481505): thrombospondin-1 [K16857]
* VEGFB (116468948): vascular endothelial growth factor B isoform X1 [K16858]
* PGF (116485057): placenta growth factor isoform X1 [K16859]
* FERMT1 (116461171): kindlin 1 [K17082]
* FERMT2 (116484831): kindlin 2 [K17083]
* FERMT3 (116468940): fermitin family homolog 3 [K17084]
* PDGFB (116458711): platelet-derived growth factor subunit B [K17386]
* COL2A1 (116462068): collagen alpha-1(II) chain [K19719]
* NCK2 (116483064): cytoplasmic protein NCK2 isoform X1 [K19862]
* DMP1 (116474923): dentin matrix acidic phosphoprotein 1 isoform X1 [K23328]
* LIMS2 (116462968): LIM and senescent cell antigen-like-containing domain protein 1/2 [K23354]
* LIMS1 (116483567): LIM and senescent cell antigen-like-containing domain protein 1/2 [K23354]
* FRAS1 (116466585): extracellular matrix organizing protein FRAS1 [K23379]
* FREM1 (116458667): FRAS1-related extracellular matrix protein 1 isoform X1 [K23380]
* FREM2 (116467441): FRAS1-related extracellular matrix protein 2 [K23380]
* DSPP (116474931): dentin sialophosphoprotein [K23573]
* FLNB (116469182): filamin-B [K27392]

Name of this pathway: Integrin signaling - Hylobates moloch (silvery gibbon)
KEGG pathway hmh04518
